One subsystem of EMBL GEMs Cephaloticoccus primus CAG34, a genome-scale metabolic model of Cephaloticoccus primus CAG34: 4 reactions and 4 genes.
The model file names no subsystems; reactions are grouped by the subsystem or pathway that their identifiers have in BiGG, VMH, KEGG or MetaCyc, so a group may be only a fragment of its pathway.

- L-Glutamate + 3-(Imidazol-4-yl)-2-oxopropyl phosphate => 2-Oxoglutarate + H+ + L-Histidinol phosphate in the cytosol. Histidinol phosphate transaminase (EC 2.6.1.9), encoded by WP_068628327.1 or WP_082781021.1.
- N2-Acetyl-L-ornithine + L-Glutamate <=> N-Acetyl-L-glutamate + L Ornithine in the cytosol. Ornithine transacetylase (EC 2.3.1.35), encoded by WP_068628165.1.
- Reduced thioredoxin + L methionine R oxide => H2O + L-Methionine + Oxidized thioredoxin in the cytosol. L methionine R oxide reductase  trdrd, encoded by WP_068631133.1.
- Hydrogen peroxide + L-Methionine => H2O + L methionine R oxide in the cytosol. L methionine R oxide  H2O2, encoded by WP_068631133.1.

Subsystem: Amino acids and related molecules